# Glycine, serine and threonine metabolism - Oncorhynchus mykiss (rainbow trout)
KEGG pathway omy00260
Organism: Oncorhynchus mykiss (rainbow trout) (Eukaryotes > Animals > Fishes > other Teleostei)
Genes are placed on KEGG's reference pathway by orthology. The organism may not use every step.
Class: Metabolism > Amino acid metabolism

Serine is derived from 3-phospho-D-glycerate, an intermediate of glycolysis, and glycine is derived from serine. Threonine is an essential amino acid, which animals cannot synthesize. In bacteria and plants, threonine is derived from aspartate.

Serine biosynthesis, glycerate-3P => serine (module M00020, complete in this genome)
1) 3-Phospho-D-glycerate <=> 3-Phosphonooxypyruvate. 3-Phospho-D-glycerate + NAD+ <=> 3-Phosphonooxypyruvate + NADH + H+ (R01513, EC 1.1.1.95). Catalysed by D-3-phosphoglycerate dehydrogenase / 2-oxoglutarate reductase: phgdh (110501470), phgdh (110520091).
2) 3-Phosphonooxypyruvate <=> O-Phospho-L-serine. O-Phospho-L-serine + 2-Oxoglutarate <=> 3-Phosphonooxypyruvate + L-Glutamate (R04173, EC 2.6.1.52). Catalysed by phosphoserine aminotransferase: psat1 (110536504).
3) O-Phospho-L-serine => L-Serine. O-Phospho-L-serine + H2O <=> L-Serine + Orthophosphate (R00582, EC 3.1.3.3). Catalysed by phosphoserine phosphatase: 110503884, 110507713.

Betaine biosynthesis, choline => betaine (module M00555, complete in this genome)
1) Choline => Betaine aldehyde. Choline + Acceptor <=> Betaine aldehyde + Reduced acceptor (R01025, EC 1.1.99.1). Catalysed by choline dehydrogenase: chdh (110532065).
2) Betaine aldehyde => Betaine. Betaine aldehyde + NAD+ + H2O <=> Betaine + NADH + 2 H+ (R02565, EC 1.2.1.8). Catalysed by aldehyde dehydrogenase family 7 member A1: aldh7a1 (110523197). Alternatively: Betaine aldehyde + NADP+ + H2O <=> Betaine + NADPH + 2 H+ (R02566, EC 1.2.1.8). Catalysed by aldehyde dehydrogenase family 7 member A1: aldh7a1.

Glycine cleavage system (module M00621, complete in this genome)
1) Glycine + Lipoylprotein <=> [Protein]-S8-aminomethyldihydrolipoyllysine + CO2 (R03425, EC 1.4.4.2). Catalysed by glycine cleavage system P protein (glycine dehydrogenase): gldc (110535832), 110525447.
2) [Protein]-S8-aminomethyldihydrolipoyllysine + Tetrahydrofolate <=> Dihydrolipoylprotein + 5,10-Methylenetetrahydrofolate + Ammonia (R04125, EC 2.1.2.10). Catalysed by glycine cleavage system T protein (aminomethyltransferase): 118965936, 110492324.
3) Dihydrolipoylprotein => Lipoylprotein. Dihydrolipoylprotein + NAD+ <=> Lipoylprotein + NADH + H+ (R03815, EC 1.8.1.4). Catalysed by dihydrolipoyl dehydrogenase: 110521345, 110492846.
4) From the substrate of step 2: Glycine + Tetrahydrofolate => Ammonia + 5,10-Methylenetetrahydrofolate. Glycine + Tetrahydrofolate + NAD+ <=> 5,10-Methylenetetrahydrofolate + Ammonia + CO2 + NADH + H+ (R01221, EC 1.4.1.27). Catalysed by glycine cleavage system P protein (glycine dehydrogenase): gldc, 110525447; dihydrolipoyl dehydrogenase: 110521345, 110492846; glycine cleavage system T protein (aminomethyltransferase): 118965936, 110492324; glycine cleavage system H protein: 110521627, gcsha (110496216), gcshb (110506512), 110526391.

Betaine metabolism, animals, betaine => glycine (module M00974, complete in this genome)
1) Betaine => N,N-Dimethylglycine. Betaine + L-Homocysteine <=> N,N-Dimethylglycine + L-Methionine (R02821, EC 2.1.1.5). Catalysed by betaine-homocysteine S-methyltransferase: bhmt (110509664), bhmt (110523446).
2) N,N-Dimethylglycine => Sarcosine. N,N-Dimethylglycine + Tetrahydrofolate + Electron-transferring flavoprotein <=> Sarcosine + 5,10-Methylenetetrahydrofolate + Reduced electron-transferring flavoprotein (R01565, EC 1.5.8.4). Catalysed by dimethylglycine dehydrogenase: dmgdh (110523447).
3) Sarcosine => Glycine. Sarcosine + Tetrahydrofolate + Electron-transferring flavoprotein <=> Glycine + 5,10-Methylenetetrahydrofolate + Reduced electron-transferring flavoprotein (R00611, EC 1.5.8.3). Catalysed by sarcosine dehydrogenase: sardh (110523941).

Cysteine biosynthesis, homocysteine + serine => cysteine (module M00338, complete in this genome)
1) L-Serine + L-Homocysteine => L-Cystathionine. L-Serine + L-Homocysteine <=> L-Cystathionine + H2O (R01290, EC 4.2.1.22). Catalysed by cystathionine beta-synthase: 110502018, cbs (100136726), 110496973, 110520495.
2) L-Cystathionine <=> L-Cysteine. L-Cystathionine + H2O <=> L-Cysteine + Ammonia + 2-Oxobutanoate (R01001, EC 4.4.1.1). Catalysed by cystathionine gamma-lyase: 110524183, 110498361.

Creatine pathway (module M00047, complete in this genome)
1) L-Arginine => Guanidinoacetate. L-Arginine + Glycine <=> L-Ornithine + Guanidinoacetate (R00565, EC 2.1.4.1). Catalysed by glycine amidinotransferase: gatm (110509504), 110509505.
2) Guanidinoacetate => Creatine. S-Adenosyl-L-methionine + Guanidinoacetate <=> S-Adenosyl-L-homocysteine + Creatine (R01883, EC 2.1.1.2). Catalysed by guanidinoacetate N-methyltransferase: 110495805, gamt (110524165).
3) Creatine => Phosphocreatine. ATP + Creatine <=> ADP + Phosphocreatine (R01881, EC 2.7.3.2). Catalysed by creatine kinase: ckba (100136767), 100301659, 110492055, 110505646, 110521250, 110521989, 110523823, 110537102; creatine kinase M-type: zgc:172076 (110486073), 110503723, ckmb (110507604), 110533491, 110537651.
4) Phosphocreatine => Creatinine. Phosphocreatine <=> Creatinine + Orthophosphate (R07420). Non-enzymatic.

Betaine degradation, bacteria, betaine => pyruvate (module M00975, partly present)
1) Betaine => N,N-Dimethylglycine. Reaction R13016. No gene is listed for this step.
2) N,N-Dimethylglycine => Sarcosine. Reaction R01565 (dmgdh), as in step 2 of module M00974.
3) Sarcosine => Glycine. Sarcosine + H2O + Oxygen <=> Glycine + Formaldehyde + Hydrogen peroxide (R00610, EC 1.5.3.1). Catalysed by sarcosine oxidase / L-pipecolate oxidase: pipox (110504053).
4) Glycine <=> L-Serine. 5,10-Methylenetetrahydrofolate + Glycine + H2O <=> Tetrahydrofolate + L-Serine (R00945, EC 2.1.2.1). Catalysed by glycine hydroxymethyltransferase: shmt2 (110494773), 110514212, shmt1 (110514494).
5) L-Serine => Pyruvate. L-Serine <=> Pyruvate + Ammonia (R00220, EC 4.3.1.17, 4.3.1.19). Catalysed by threonine dehydratase: 110502325, 110526991; L-serine/L-threonine ammonia-lyase: 110536048, sdsl (110497718), 110525680.

Further reactions
L-Threonine <=> Glycine. L-Threonine <=> Glycine + Acetaldehyde (R00751, EC 4.1.2.48). Catalysed by threonine aldolase: tha1 (110502854).
Glycine => Glyoxylate. Glycine + H2O + Oxygen <=> Glyoxylate + Ammonia + Hydrogen peroxide (R00366, EC 1.4.3.3). Catalysed by D-amino-acid oxidase: 110536118.
Glycine <=> Sarcosine. S-Adenosyl-L-methionine + Glycine <=> S-Adenosyl-L-homocysteine + Sarcosine (R00367, EC 2.1.1.20). Catalysed by glycine N-methyltransferase: gnmt (110506251).
Glycine <=> L-2-Amino-3-oxobutanoic acid. Acetyl-CoA + Glycine <=> CoA + L-2-Amino-3-oxobutanoic acid (R00371, EC 2.3.1.29). Catalysed by glycine C-acetyltransferase: gcat (110486537).
Aminoacetone => Methylglyoxal. Aminoacetone + H2O + Oxygen <=> Methylglyoxal + Ammonia + Hydrogen peroxide (R02529, EC 1.4.3.21, 1.4.3.4). Catalysed by monoamine oxidase: 100136729, si:ch211-127i16.2 (110523651), maoa (110501356); primary-amine oxidase: 110538408, 110486385.
Glycine <=> Glyoxylate. Glycine + 2-Oxoglutarate <=> Glyoxylate + L-Glutamate (R00372, EC 2.6.1.44). Catalysed by alanine-glyoxylate transaminase / (R)-3-amino-2-methylpropionate-pyruvate transaminase: agxt2 (110536779); alanine-glyoxylate transaminase / serine-glyoxylate transaminase / serine-pyruvate transaminase: agxtb (110530082), agxta (110525913).
Glycine => 5-Aminolevulinate. Succinyl-CoA + Glycine <=> 5-Aminolevulinate + CoA + CO2 (R00830, EC 2.3.1.37). Catalysed by 5-aminolevulinate synthase: 110494837, 110528663, 110492405, alas2 (110532218).
Glycine <=> L-Allothreonine. L-Allothreonine <=> Glycine + Acetaldehyde (R06171, EC 4.1.2.48). Catalysed by threonine aldolase: tha1.
L-Threonine => 2-Oxobutanoate. L-Threonine <=> 2-Oxobutanoate + Ammonia (R00996, EC 4.3.1.19). Catalysed by threonine dehydratase: 110502325, 110526991; L-serine/L-threonine ammonia-lyase: 110536048, sdsl, 110525680.
L-Threonine => L-2-Amino-3-oxobutanoic acid. L-Threonine + NAD+ <=> L-2-Amino-3-oxobutanoic acid + NADH + H+ (R01465, EC 1.1.1.103). Catalysed by threonine 3-dehydrogenase: 110529158, 110504320, 110498016, tdh (110521122).
L-Serine <=> Hydroxypyruvate. L-Serine + Pyruvate <=> Hydroxypyruvate + L-Alanine (R00585, EC 2.6.1.51). Catalysed by alanine-glyoxylate transaminase / serine-glyoxylate transaminase / serine-pyruvate transaminase: agxtb, agxta.
L-Serine <=> Glycine. L-Serine + Glyoxylate <=> Hydroxypyruvate + Glycine (R00588, EC 2.6.1.45). Catalysed by alanine-glyoxylate transaminase / serine-glyoxylate transaminase / serine-pyruvate transaminase: agxtb, agxta.
D-Serine <=> Pyruvate. D-Serine <=> Pyruvate + Ammonia (R00221, EC 4.3.1.18). Catalysed by D-serine ammonia-lyase: zgc:162816 (110530868).
L-Serine => L-Cysteine. L-Serine + Hydrogen sulfide <=> L-Cysteine + H2O (R00891, EC 4.2.1.22). Catalysed by cystathionine beta-synthase: 110502018, cbs, 110496973, 110520495.
D-Glycerate <=> Hydroxypyruvate. D-Glycerate + NAD+ <=> Hydroxypyruvate + NADH + H+ (R01388, EC 1.1.1.81). Catalysed by glyoxylate/hydroxypyruvate reductase: 110488715, 110513528, 110504913, 110517888.
D-Glycerate <=> Hydroxypyruvate. D-Glycerate + NADP+ <=> Hydroxypyruvate + NADPH + H+ (R01392, EC 1.1.1.79, 1.1.1.81). Catalysed by glyoxylate/hydroxypyruvate reductase: 110488715, 110513528, 110504913, 110517888.
D-Glycerate => 2-Phospho-D-glycerate. D-Glycerate + ATP <=> 2-Phospho-D-glycerate + ADP (R08572, EC 2.7.1.165). Catalysed by glycerate 2-kinase: glyctk (110494647).
2-Phospho-D-glycerate <=> 3-Phospho-D-glycerate (R01518, EC 5.4.2.11). Catalysed by 2,3-bisphosphoglycerate-dependent phosphoglycerate mutase: 110502667, 110509748, 110523533, 110499339, pgam1b (110493407), 118940026; bisphosphoglycerate/phosphoglycerate mutase: 110524766, 110500043.

Compounds on the reference map, across all species
CO2; Ammonia; Pyruvate; Glycine; Glyoxylate; L-Aspartate; L-Serine; L-Tryptophan; L-Cysteine; Tetrahydrofolate; 2-Oxobutanoate; Choline; 5,10-Methylenetetrahydrofolate; Hydroxypyruvate; L-Threonine; 3-Phospho-D-glycerate; Sarcosine; D-Glycerate; L-Homoserine; Creatine; 5-Aminolevulinate; L-Aspartate 4-semialdehyde; Methylglyoxal; Betaine aldehyde; Guanidinoacetate; 2-Phospho-D-glycerate; Betaine; D-Serine; 1,3-Diaminopropane; O-Phospho-L-serine; N,N-Dimethylglycine; O-Phospho-L-homoserine; [Protein]-S8-aminomethyldihydrolipoyllysine; Aminoacetone; Lipoylprotein; L-Cystathionine; Phosphatidylserine; Dihydrolipoylprotein; 4-Phospho-L-aspartate; (R)-1-Aminopropan-2-ol; 3-Phosphonooxypyruvate; L-2,4-Diaminobutanoate; L-2-Amino-3-oxobutanoic acid; L-Allothreonine; Ectoine; N(gamma)-Acetyldiaminobutyrate; 5-Hydroxyectoine; N(alpha)-Acetyl-L-2,4-diaminobutyrate

Modules complete in this genome
Serine biosynthesis, glycerate-3P => serine (M00020)
Cysteine biosynthesis, homocysteine + serine => cysteine (M00338)
Creatine pathway (M00047)
Betaine biosynthesis, choline => betaine (M00555)
Glycine cleavage system (M00621)
Betaine metabolism, animals, betaine => glycine (M00974)

Related pathways
Glycolysis / Gluconeogenesis; Citrate cycle (TCA cycle); Purine metabolism; Alanine, aspartate and glutamate metabolism; Cysteine and methionine metabolism; Valine, leucine and isoleucine biosynthesis; Arginine and proline metabolism; D-Amino acid metabolism; Glycerophospholipid metabolism; Sphingolipid metabolism; Pyruvate metabolism; Glyoxylate and dicarboxylate metabolism; Propanoate metabolism; Porphyrin metabolism; Sulfur metabolism
